Tetrahydrofolate biosynthesis in Streptomyces eurocidicus

Class: Cofactor biosynthesis. Proteins placed by automatic annotation (unreviewed entries).

Sub-pathway: 2-amino-4-hydroxy-6-hydroxymethyl-7,8-dihydropteridine diphosphate from 7,8-dihydroneopterin triphosphate
Step 3 of 4: dihydroneopterin aldolase (EC 4.1.2.25). Genes: AF335_10840 (A0A2N8NX89)
  7,8-dihydroneopterin = 6-hydroxymethyl-7,8-dihydropterin + glycolaldehyde [RHEA:10540]
Step 4 of 4: 2-amino-4-hydroxy-6-hydroxymethyldihydropteridine diphosphokinase (EC 2.7.6.3). Genes: AF335_10835 (A0A2N8NX96)
  6-hydroxymethyl-7,8-dihydropterin + ATP = (7,8-dihydropterin-6-yl)methyl diphosphate + AMP + H(+) [RHEA:11412]

Not placed at a step:
Other members. Genes: AF335_25435 (A0A2N8NRH3)
